# Chromatin organisation > nucleosome remodeling > ETL1 chromatin remodeling complex

Organism: Brassica rapa
Source: MapMan bin assignment (PLAZA 5.0)

Chromatin organisation > nucleosome remodeling > ETL1 chromatin remodeling complex > ATPase component Etl1 (1):
BraA09t37985Z

Identifier: 12.4.6
Parent bin: Chromatin organisation > nucleosome remodeling
Child terms with annotated genes: Chromatin organisation > nucleosome remodeling > ETL1 chromatin remodeling complex > ATPase component Etl1 (1)
